L-arginine biosynthesis in Pipa carvalhoi

Class: Amino-acid biosynthesis. Proteins placed by automatic annotation (unreviewed entries).

Sub-pathway: L-arginine from L-ornithine and carbamoyl phosphate
Step 2 of 3: argininosuccinate synthase (EC 6.3.4.5). Genes: G5E3P6
  L-citrulline + L-aspartate + ATP = 2-(N(omega)-L-arginino)succinate + AMP + diphosphate + H(+) [RHEA:10932]
